A KEGG organism pathway
Organism: Myxococcus virescens (Prokaryotes > Bacteria > Myxococcota > Myxococcus)
Projected from a reference pathway through KEGG orthologs, so not all of it need apply to this organism.
Only part of this genome's gene assignments is listed here.

Genes
- pnp (ACN6A1_25825): polyribonucleotide nucleotidyltransferase [K00962; EC 2.7.7.8]
- ruvC (ACN6A1_11845): crossover junction endodeoxyribonuclease RuvC [K01159; EC 3.1.21.10]
- dnaB (ACN6A1_11245): replicative DNA helicase [K02314; EC 5.6.2.3]
- dnaG (ACN6A1_10655): DNA primase [K02316; EC 2.7.7.101]
- polA (ACN6A1_20880): DNA polymerase I [K02335; EC 2.7.7.7]
- dnaE (ACN6A1_07660): DNA polymerase III subunit alpha [K02337; EC 2.7.7.7]
- dnaN (ACN6A1_35450): DNA polymerase III subunit beta [K02338; EC 2.7.7.7]
- holB (ACN6A1_22415): DNA polymerase III subunit delta' [K02341; EC 2.7.7.7]
- dnaX (ACN6A1_26555): DNA polymerase III subunit gamma/tau [K02343; EC 2.7.7.7]
- ACN6A1_31890: AAA family ATPase [K03546]
- ruvA (ACN6A1_11850): Holliday junction branch migration protein RuvA [K03550]
- ruvB (ACN6A1_11865): holliday junction DNA helicase RuvB [K03551; EC 5.6.2.4]
- recO (ACN6A1_20990): DNA repair protein RecO (recombination protein O) [K03584]
- recF (ACN6A1_35410): DNA replication and repair protein RecF [K03629]
- recN (ACN6A1_09965): DNA repair protein RecN (Recombination protein N) [K03631]
- recG (ACN6A1_19385): ATP-dependent DNA helicase RecG [K03655; EC 5.6.2.4]
- priA (ACN6A1_29780): primosomal protein N' (replication factor Y) (superfamily II helicase) [K04066; EC 5.6.2.4]
- recJ (ACN6A1_13190): single-stranded-DNA-specific exonuclease [K07462; EC 3.1.-.-]

The pathway described above: Homologous recombination - Myxococcus virescens
KEGG pathway mvh03440
Class: Genetic Information Processing > Replication and repair

Homologous recombination (HR) is essential for the accurate repair of DNA double-strand breaks (DSBs), potentially lethal lesions. HR takes place in the late S-G2 phase of the cell cycle and involves the generation of a single-stranded region of DNA, followed by strand invasion, formation of a Holliday junction, DNA synthesis using the intact strand as a template, branch migration and resolution. It is investigated that RecA/Rad51 family proteins play a central role. The breast cancer susceptibility protein Brca2 and the RecQ helicase BLM (Bloom syndrome mutated) are tumor suppressors that maintain genome integrity, at least in part, through HR.
